Stachyose biosynthesis

Organism: Eragrostis curvula
Source: Plant Reactome R-ECU-1119417; GO: stachyose biosynthetic process (GO:0033532)

Inferred computationally, by protein orthology, from the curated rice pathway; names of forms and residue numbers follow that pathway's proteins.

Part of: Carbohydrate metabolism

Steps:

1. stachyose synthase
galactinol + raffinose -> myo-inositol + stachyose
Takes place in: cytosol
Enzyme or catalyst: EJB05_13510, hydrolase activity, hydrolyzing O-glycosyl compounds (EC 3.2.1)
Where:
  galactinol = alpha-D-galactosyl-(1->3)-1D-myo-inositol

Genes (1): EJB05_13510